1,4-dihydroxy-2-naphthoate biosynthesis in Algoriphagus halophilus

Class: Quinol/quinone metabolism. Proteins placed by automatic annotation (unreviewed entries).

Sub-pathway: 1,4-dihydroxy-2-naphthoate from chorismate
Step 2 of 7: 2-succinyl-5-enolpyruvyl-6-hydroxy-3-cyclohexene-1-carboxylic-acid synthase (EC 2.2.1.9). Genes: menD (SAMN05444394_0735, A0A1N6DD53)
  isochorismate + 2-oxoglutarate + H(+) = 5-enolpyruvoyl-6-hydroxy-2-succinyl-cyclohex-3-ene-1-carboxylate + CO2 [RHEA:25593]
Step 6 of 7: 1,4-dihydroxy-2-naphthoyl-CoA synthase (EC 4.1.3.36). Genes: menB (SAMN05444394_2237, A0A1N6EJV7)
  2-succinylbenzoyl-CoA + H(+) = 1,4-dihydroxy-2-naphthoyl-CoA + H2O [RHEA:26562]
